L-methionine biosynthesis via de novo pathway in Perkinsus olseni

Class: Amino-acid biosynthesis. Proteins placed by automatic annotation (unreviewed entries).

Other members. Genes: FOZ63_030904 (A0A7J6PU02), FOZ63_001965 (A0A7J6R2Y5), FOZ63_023531 (A0A7J6SWM6), FOZ63_002033 (A0A7J6TWZ6)
